Target: Nostrin
Organism: Rattus norvegicus (translated from human by orthology)
Evidence: text mining, prediction, high-throughput screens or automatic expansion of pathway diagrams; not curated as such by hand
Identifier: A0A8I6AC89

Text-mined or predicted regulation:
Transcription factors without a cited paper, each regulates transcription of Nostrin: A0A0G2K331, A6KCI3, Adnp, E2f5, Ikzf1, Sox6, Znf24 [ReMap, DoRothEA confidence D]; A6IXY6, A6K7B1, Bhlhe40, Cebpb, Ep300, Foxa1, Hnf4a, Jund [ENCODE-distal]; Fos, Gata2 [PAZAR, DoRothEA confidence D]; Prdm14 [HOCOMOCO, PAZAR, DoRothEA confidence C]